Glutathione biosynthesis in Schistosoma mansoni

Class: Sulfur metabolism. Proteins placed by automatic annotation (unreviewed entries).

Sub-pathway: glutathione from L-cysteine and L-glutamate
Step 1 of 2: glutamate--cysteine ligase (EC 6.3.2.2). Genes: A0A3Q0KCJ1
  L-cysteine + L-glutamate + ATP = gamma-L-glutamyl-L-cysteine + ADP + phosphate + H(+) [RHEA:13285]
Step 2 of 2: glutathione synthase (EC 6.3.2.3). Genes: A0A3Q0KUJ8
  gamma-L-glutamyl-L-cysteine + glycine + ATP = glutathione + ADP + phosphate + H(+) [RHEA:13557]
